Peptidoglycan biosynthesis in Flavobacterium flevense

Class: Cell wall biogenesis. Proteins placed by automatic annotation (unreviewed entries).

Member: D-alanine--D-alanine ligase (EC 6.3.2.4). Genes: ddl (FFL01_07930, A0A4Y4AXE0)
  2 D-alanine + ATP = D-alanyl-D-alanine + ADP + phosphate + H(+) [RHEA:11224]
Member: UDP-N-acetylmuramate dehydrogenase (EC 1.3.1.98). Genes: murB (FFL01_12570, A0A4Y4AU20)
  UDP-N-acetyl-alpha-D-muramate + NADP(+) = UDP-N-acetyl-3-O-(1-carboxyvinyl)-alpha-D-glucosamine + NADPH + H(+) [RHEA:12248]
Member: glutamate racemase (EC 5.1.1.3). Genes: murI (FFL01_24930, A0A4Y4B223)
  L-glutamate = D-glutamate [RHEA:12813]
Member: UDP-N-acetylmuramoyl-L-alanine--D-glutamate ligase (EC 6.3.2.9). Genes: murD (FFL01_06610, A0A4Y4AVK1)
  UDP-N-acetyl-alpha-D-muramoyl-L-alanine + D-glutamate + ATP = UDP-N-acetyl-alpha-D-muramoyl-L-alanyl-D-glutamate + ADP + phosphate + H(+) [RHEA:16429]
Member: UDP-N-acetylglucosamine 1-carboxyvinyltransferase (EC 2.5.1.7). Genes: murA (FFL01_13840, A0A4Y4AUG2)
  phosphoenolpyruvate + UDP-N-acetyl-alpha-D-glucosamine = UDP-N-acetyl-3-O-(1-carboxyvinyl)-alpha-D-glucosamine + phosphate [RHEA:18681]
Member: UDP-N-acetylmuramate--L-alanine ligase (EC 6.3.2.8). Genes: murC (FFL01_06640, A0A4Y4ASF0)
  UDP-N-acetyl-alpha-D-muramate + L-alanine + ATP = UDP-N-acetyl-alpha-D-muramoyl-L-alanine + ADP + phosphate + H(+) [RHEA:23372]
Member: UDP-N-acetylmuramoyl-L-alanyl-D-glutamate--2,6-diaminopimelate ligase (EC 6.3.2.13). Genes: murE (FFL01_06590, A0A4Y4AVN0)
  UDP-N-acetyl-alpha-D-muramoyl-L-alanyl-D-glutamate + meso-2,6-diaminopimelate + ATP = UDP-N-acetyl-alpha-D-muramoyl-L-alanyl-gamma-D-glutamyl-meso-2,6-diaminopimelate + ADP + phosphate + H(+) [RHEA:23676]
Member: peptidoglycan glycosyltransferase (EC 2.4.99.28). Genes: mtgA (FFL01_14850, A0A4Y4AUR1)
  [GlcNAc-(1->4)-Mur2Ac(oyl-L-Ala-gamma-D-Glu-L-Lys-D-Ala-D-Ala)](n)-di-trans,octa-cis-undecaprenyl diphosphate + beta-D-GlcNAc-(1->4)-Mur2Ac(oyl-L-Ala-gamma-D-Glu-L-Lys-D-Ala-D-Ala)-di-trans,octa-cis-undecaprenyl diphosphate = [GlcNAc-(1->4)-Mur2Ac(oyl-L-Ala-gamma-D-Glu-L-Lys-D-Ala-D-Ala)](n+1)-di-trans,octa-cis-undecaprenyl diphosphate + di-trans,octa-cis-undecaprenyl diphosphate + H(+) [RHEA:23708]
Member: UDP-N-acetylmuramoyl-tripeptide--D-alanyl-D-alanine ligase (EC 6.3.2.10). Genes: murF (FFL01_31470, A0A4Y4AZI5)
  D-alanyl-D-alanine + UDP-N-acetyl-alpha-D-muramoyl-L-alanyl-gamma-D-glutamyl-meso-2,6-diaminopimelate + ATP = UDP-N-acetyl-alpha-D-muramoyl-L-alanyl-gamma-D-glutamyl-meso-2,6-diaminopimeloyl-D-alanyl-D-alanine + ADP + phosphate + H(+) [RHEA:28374]
Member: phospho-N-acetylmuramoyl-pentapeptide-transferase (EC 2.7.8.13). Genes: mraY (FFL01_06600, A0A4Y4ASA0)
  UDP-N-acetyl-alpha-D-muramoyl-L-alanyl-gamma-D-glutamyl-meso-2,6-diaminopimeloyl-D-alanyl-D-alanine + di-trans,octa-cis-undecaprenyl phosphate = di-trans,octa-cis-undecaprenyl diphospho-N-acetyl-alpha-D-muramoyl-L-alanyl-D-glutamyl-meso-2,6-diaminopimeloyl-D-alanyl-D-alanine + UMP [RHEA:28386]
Member: undecaprenyldiphospho-muramoylpentapeptide beta-N-acetylglucosaminyltransferase (EC 2.4.1.227). Genes: murG (FFL01_06630, A0A4Y4AX12)
  di-trans,octa-cis-undecaprenyl diphospho-N-acetyl-alpha-D-muramoyl-L-alanyl-D-glutamyl-meso-2,6-diaminopimeloyl-D-alanyl-D-alanine + UDP-N-acetyl-alpha-D-glucosamine = di-trans,octa-cis-undecaprenyl diphospho-[N-acetyl-alpha-D-glucosaminyl-(1->4)]-N-acetyl-alpha-D-muramoyl-L-alanyl-D-glutamyl-meso-2,6-diaminopimeloyl-D-alanyl-D-alanine + UDP + H(+) [RHEA:31227]
Other members. Genes: FFL01_29650 (A0A4Y4AZ47), FFL01_32440 (A0A4Y4AZH3)
